AGORA2 Anaerosalibacter bizertensis Med78 601 WT 4W RMD 3: Butanoate metabolism
Organism: Anaerosalibacter bizertensis Med78 601 WT 4W RMD 3
6 reactions and 11 genes.

1. acyl-CoA dehydrogenase (butanoyl-CoA), EC 1.3.8.1
   crotonoyl-CoA(4-) + H+ + NADH ⇌ Butanoyl-CoA + NAD+  (cytosol)
   Genes: Anaerosalibacter_bizertensis_Med78_601_WT_4W_RMD_3.RAST.CDS.2200 or Anaerosalibacter_bizertensis_Med78_601_WT_4W_RMD_3.RAST.CDS.888

2. butyrate---acetoacetate CoA-transferase, EC 2.8.3.9
   Acetoacetate + Butanoyl-CoA ⇌ Acetoacetyl-CoA + Butyrate  (cytosol)
   Genes: Anaerosalibacter_bizertensis_Med78_601_WT_4W_RMD_3.RAST.CDS.1213 or Anaerosalibacter_bizertensis_Med78_601_WT_4W_RMD_3.RAST.CDS.1212

3. acetoacetyl-CoA reductase, EC 1.1.1.36
   Acetoacetyl-CoA + H+ + NADPH ⇌ (S)-3-hydroxybutanoyl-CoA(4-) + NADP+  (cytosol)
   Genes: Anaerosalibacter_bizertensis_Med78_601_WT_4W_RMD_3.RAST.CDS.2234 or Anaerosalibacter_bizertensis_Med78_601_WT_4W_RMD_3.RAST.CDS.796

4. Butyrate kinase, reversible, EC 2.7.2.7
   ATP + Butyrate ⇌ ADP + Butanoyl phosphate  (cytosol)
   Genes: Anaerosalibacter_bizertensis_Med78_601_WT_4W_RMD_3.RAST.CDS.2281 or Anaerosalibacter_bizertensis_Med78_601_WT_4W_RMD_3.RAST.CDS.179 or Anaerosalibacter_bizertensis_Med78_601_WT_4W_RMD_3.RAST.CDS.177

5. Phosphate butyryltransferase (EC 2.3.1.19)
   Butanoyl-CoA + phosphate ⇌ Butanoyl phosphate + CoA  (cytosol)
   Genes: Anaerosalibacter_bizertensis_Med78_601_WT_4W_RMD_3.RAST.CDS.506

6. (R)-3-Hydroxybutanoate:NAD+ oxidoreductase, EC 1.1.1.30
   (R)-3-hydroxybutyrate + NAD+ ⇌ Acetoacetate + H+ + NADH  (cytosol)
   Genes: Anaerosalibacter_bizertensis_Med78_601_WT_4W_RMD_3.RAST.CDS.2233

Genes: Anaerosalibacter_bizertensis_Med78_601_WT_4W_RMD_3.RAST.CDS.2200, Anaerosalibacter_bizertensis_Med78_601_WT_4W_RMD_3.RAST.CDS.888, Anaerosalibacter_bizertensis_Med78_601_WT_4W_RMD_3.RAST.CDS.1213, Anaerosalibacter_bizertensis_Med78_601_WT_4W_RMD_3.RAST.CDS.1212, Anaerosalibacter_bizertensis_Med78_601_WT_4W_RMD_3.RAST.CDS.2233, Anaerosalibacter_bizertensis_Med78_601_WT_4W_RMD_3.RAST.CDS.2281, Anaerosalibacter_bizertensis_Med78_601_WT_4W_RMD_3.RAST.CDS.179, Anaerosalibacter_bizertensis_Med78_601_WT_4W_RMD_3.RAST.CDS.177, Anaerosalibacter_bizertensis_Med78_601_WT_4W_RMD_3.RAST.CDS.506, Anaerosalibacter_bizertensis_Med78_601_WT_4W_RMD_3.RAST.CDS.2234, Anaerosalibacter_bizertensis_Med78_601_WT_4W_RMD_3.RAST.CDS.796